CTP biosynthesis via de novo pathway in Leishmania mexicana MHOM/GT/2001/U1103

Class: Pyrimidine metabolism. Proteins placed by automatic annotation (unreviewed entries).

Sub-pathway: CTP from UDP
Step 2 of 2: CTP synthase (glutamine hydrolyzing) (EC 6.3.4.2). Genes: LMXM_20_0560 (E9AUK0)
  UTP + L-glutamine + ATP + H2O = CTP + L-glutamate + ADP + phosphate + 2 H(+) [RHEA:26426]
